Organism: Anacardium occidentale
Source: CashewCyc enzyme list, placed on PMN pathways by enzyme name (computationally predicted pathway/genome database)

Steps:
1. H+ + pyruvate + D-glyceraldehyde 3-phosphate => 1-deoxy-D-xylulose 5-phosphate + CO2 (EC 2.2.1.7)
   enzyme: 1-deoxy-D-xylulose-5-phosphate synthase, encoded by Anaoc.0008s0574, Anaoc.0001s1434, Anaoc.0019s0904, Anaoc.0019s0196, Anaoc.0004s0062, Anaoc.0004s0063
2. 1-deoxy-D-xylulose 5-phosphate + NADPH + H+ => 2-C-methyl-D-erythritol 4-phosphate + NADP+ (EC 1.1.1.267)
   enzyme: 1-deoxy-D-xylulose 5-phosphate reductoisomerase, encoded by Anaoc.0004s1850, Anaoc.0015s0343
3. H+ + 2-C-methyl-D-erythritol 4-phosphate + CTP => 4-(cytidine 5'-diphospho)-2-C-methyl-D-erythritol + diphosphate (EC 2.7.7.60)
   enzyme: 2-C-methyl-D-erythritol 4-phosphate cytidylyltransferase, encoded by Anaoc.0707s0003, Anaoc.0003s0876, Anaoc.0021s0154
4. 4-(cytidine 5'-diphospho)-2-C-methyl-D-erythritol + ATP => H+ + 2-phospho-4-(cytidine 5'-diphospho)-2-C-methyl-D-erythritol + ADP (EC 2.7.1.148)
   enzyme: 4-(cytidine 5'-diphospho)-2-C-methyl-D-erythritol kinase, encoded by Anaoc.0005s0913
5. 2-phospho-4-(cytidine 5'-diphospho)-2-C-methyl-D-erythritol => 2-C-methyl-D-erythritol-2,4-cyclodiphosphate + CMP (EC 4.6.1.12)
   enzyme: 2-C-methyl-D-erythritol 2,4-cyclodiphosphate synthase, encoded by Anaoc.1098s0004, Anaoc.0015s0101, Anaoc.0004s2125
6. 2-C-methyl-D-erythritol-2,4-cyclodiphosphate + 2 reduced ferredoxin [iron-sulfur] cluster + H+ => (E)-4-hydroxy-3-methylbut-2-en-1-yl diphosphate + 2 oxidized ferredoxin [iron-sulfur] cluster + H2O (EC 1.17.7.1)
   enzyme: 4-hydroxy-3-methylbut-2-en-1-yl diphosphate synthase, encoded by Anaoc.0005s1319
7. (E)-4-hydroxy-3-methylbut-2-en-1-yl diphosphate + 2 reduced ferredoxin [iron-sulfur] cluster + 2 H+ => 3-methylbut-3-en-1-yl diphosphate + 2 oxidized ferredoxin [iron-sulfur] cluster + H2O (EC 1.17.7.4)
   enzyme: isopentenyl-diphosphate:NAD(P)+ oxidoreductase, encoded by Anaoc.0003s1497
8. 3-methylbut-3-en-1-yl diphosphate <=> prenyl diphosphate (EC 5.3.3.2)
   enzyme: isopentenyl-diphosphate Delta-isomerase, encoded by Anaoc.0007s0949, Anaoc.1254s0003, Anaoc.0695s0005, Anaoc.0008s1218, Anaoc.0005s0186
9. (E)-4-hydroxy-3-methylbut-2-en-1-yl diphosphate + 2 reduced ferredoxin [iron-sulfur] cluster + 2 H+ => prenyl diphosphate + 2 oxidized ferredoxin [iron-sulfur] cluster + H2O (EC 1.17.7.4)
   enzyme: dimethylallyl-diphosphate:NAD(P)+ oxidoreductase, encoded by Anaoc.0003s1497
   follows step 6

Genes (22): Anaoc.0008s0574, Anaoc.0001s1434, Anaoc.0019s0904, Anaoc.0019s0196, Anaoc.0004s0062, Anaoc.0004s0063, Anaoc.0004s1850, Anaoc.0015s0343, Anaoc.0707s0003, Anaoc.0003s0876, Anaoc.0021s0154, Anaoc.0005s0913, Anaoc.1098s0004, Anaoc.0015s0101, Anaoc.0004s2125, Anaoc.0005s1319, Anaoc.0003s1497, Anaoc.0007s0949, Anaoc.1254s0003, Anaoc.0695s0005, Anaoc.0008s1218, Anaoc.0005s0186

This is the pathway methylerythritol phosphate pathway II

Identifier: PWY-7560
Synonyms: nonmevalonate isopentenyl diphosphate biosynthesis; methylerythritol phosphate degradation; MEP degradation; deoxyxylulose phosphate pathway; DOXP pathway; Rohmer pathway; isopentenyl diphosphate biosynthesis -- mevalonate-independent; nonmevalonate isoprenoid pathway; MEP pathway
Pathway class: Methylerythritol Phosphate Pathways
Linked pathways: pyruvate -> Glycolysis; D-glyceraldehyde 3-phosphate -> Glycolysis; 3-methylbut-3-en-1-yl diphosphate -> geranyl diphosphate biosynthesis -> Polyprenyl Biosynthesis
Evidence in the reference record: computational

Summary (from the reference record of this pathway):
General Background The biosynthesis of isopentenyl diphosphate (IPP) can occur via two distinct routes: the mevalonate pathway I (MVA pathway) and the methylerythritol phosphate pathway I (MEP pathway, this pathway) [PMID 11078528]. In the former, IPP is synthesized from the condensation of three acetyl-CoA molecules; in the MEP pathway IPP is synthesized via the condensation of pyruvate and D-glyceraldehyde 3-phosphate. For many years, the MVA pathway was considered to be the sole source of IPP in all living organisms. However, several inconsistencies led to the discovery of the MEP pathway in bacteria and plants. In plants the MVA pathway is located in the cytosol whilst the MEP pathway is found in plastids. The MEP pathway is present in most eubacteria, unicellular green algae, the chloroplasts of phototrophic organisms and some unicellular eukaryotes related to photosynthetic phyla, such as the Plasmodium parasites [PMID 15473867]. About This Pathway Isopentenyl diphosphate (IPP) and its isomer dimethylallyl diphosphate (DMAPP) are the fundamental units in isoprenoid biosynthesis. Both are produced from D-glyceraldehyde 3-phosphate and pyruvate via this pathway. D-glyceraldehyde-3-phosphate and pyruvate are initially combined to yield 1-deoxy-D-xylulose 5-phosphate (DOXP). DOXP is then rearranged and reduced to generate the pathway's namesake compound, 2-C-methyl-D-erythritol 4-phosphate (MEP). Interestingly, two rather different enzymes, that share no sequence homology, are able to catalyze this reaction - the DXR enzymes, and the DRL (DXR-like) enzymes [PMID 20660776]. In the third reaction MEP is converted into 4-(cytidine 5'-diphospho)-2-C-methyl-D-erythritol, which is subsequently phosphorylated at the 2 position hydroxy group, yielding 2-phospho-4-(cytidine 5'-diphospho)-2-C-methyl-D-erythritol. This product is then converted into 2-C-methyl-D-erythritol-2,4-cyclodiphosphate. Subsequently, it is reduced to generate 1-hydroxy-2-methyl-2-(E)-butenyl 4-diphosphate [PMID 12198182]. This diphosphate compound is converted by a single enzyme into a 5-6:1 ratio of IPP and DMAPP in the final step. In Escherichia coli this ratio is subsequently adjusted to 3:7 by isopentenyl diphosphate isomerase. IPP and DMAPP serve as the basic building blocks of polyisoprenoid biosynthesis. The difference between this pathway variant and the bacterial variant described in methylerythritol phosphate pathway I is the conversion of 1-hydroxy-2-methyl-2-(E)-butenyl 4-diphosphate to 2-C-methyl-D-erythritol-2,4-cyclodiphosphate. In this variant, that enzyme utilizes ferredoxin as the electron donor (EC 1.17.7.1, (E)-4-hydroxy-3-methylbut-2-enyl-diphosphate synthase (ferredoxin)), while in the other variant the enzyme utilizes flavodoxin (EC-1.17.7.b). This pathway, which is not present in humans, is involved in production of phosphate-containing antigens recognized by γ-δ T lymphocytes [PMID 11675382].
